L-histidine degradation into L-glutamate in Nocardiopsis composta

Class: Amino-acid degradation. Proteins placed by automatic annotation (unreviewed entries).

Sub-pathway: N-formimidoyl-L-glutamate from L-histidine
Step 1 of 3: histidine ammonia-lyase (EC 4.3.1.3). Genes: HDA36_001964 (A0A7W8QLD6)
  L-histidine = trans-urocanate + NH4(+) [RHEA:21232]
Step 2 of 3: urocanate hydratase (EC 4.2.1.49). Genes: hutU (HDA36_001963, A0A7W8QKY7)
  4-imidazolone-5-propanoate = trans-urocanate + H2O [RHEA:13101]
Step 3 of 3: imidazolonepropionase (EC 3.5.2.7). Genes: hutI (HDA36_001959, A0A7W8VDC5)
  4-imidazolone-5-propanoate + H2O = N-formimidoyl-L-glutamate [RHEA:23660]

Sub-pathway: L-glutamate from N-formimidoyl-L-glutamate (hydrolase route)
Step 1 of 1: formimidoylglutamase (EC 3.5.3.8). Genes: hutG (HDA36_002065, A0A7W8VD12)
  N-formimidoyl-L-glutamate + H2O = formamide + L-glutamate [RHEA:22492]
